# Tyrosine Biosynthesis (PW327572)

Organism: Citrobacter youngae ATCC 29220
Category: Metabolic
Propagated by homology from PW000806

## Description
Tyrosine is one of the amino acid used in protein synthesis. The tyrosine biosynthesis pathways is connected with the chorismate biosynthesis pathway. Chorismate biosynthesis produce the chorismate, which can further be converted to prephenate by T-protein. Combined with cofactor, NAD, prephenate has been further converted to 4-Hydroxyphenylpyruvic acid by T-protein with generated NADH and carbon dioxide. Tyrosine aminotransferase catalyzes 4-Hydroxyphenylpyruvic acid to tyrosine, and also converts glutamic acid to oxoglutaric acid. Tyrosine will be further catalyzed into various molecules such as 2-iminoacetate, p-Cresol, 5'Deoxyadenosine and L-Methionine; or it will be exported from cell via the lysine exporter.

## Compounds and other labels in the diagram
2-iminoacetate; 4-Hydroxyphenylpyruvic acid; 5'-Deoxyadenosine; Carbon dioxide; Chorismate; Hydrogen Ion; L-Glutamic acid; L-Methionine; L-Tyrosine; NAD; NADH; NADP; NADPH; O-Phosphotyrosine; Oxoglutaric acid; p-Cresol; Phosphate; Prephenate; S-Adenosylmethionine; Water